EMBL GEMs Altererythrobacter marensis KCTC 22370: Fatty Acid Degradation
Organism: Altererythrobacter marensis KCTC 22370
3 reactions and 6 genes.
The model file names no subsystems; reactions are grouped by the subsystem or pathway that their identifiers have in BiGG, VMH, KEGG or MetaCyc, so a group may be only a fragment of its pathway.

1. Acyl-CoA dehydrogenase (butanoyl-CoA) (ACOAD1), EC 1.3.99.2
   Crotonoyl-CoA + H+ + NADH -> Butanoyl-CoA + NAD+  (cytosol)
   Genes: WP_047806653.1 or WP_047807320.1 or WP_047807418.1

2. Acyl-CoA dehydrogenase (hexanoyl-CoA) (ACOAD2), EC 1.3.1.44
   H+ + Trans-Hex-2-enoyl-CoA + NADH -> Hexanoyl-CoA (n-C6:0CoA) + NAD+  (cytosol)
   Genes: WP_047806653.1 or WP_047807418.1

3. Fatty acid  CoA ligase  tetradecanoate (FACOAL140)
   ATP + CoA + Tetradecanoate (n-C14:0) -> AMP + Diphosphate + Tetradecanoyl-CoA (n-C14:0CoA)  (cytosol)
   Genes: WP_047805423.1 or WP_047807116.1 or WP_047807857.1

Genes: WP_047806653.1, WP_047807320.1, WP_047807418.1, WP_047805423.1, WP_047807116.1, WP_047807857.1